A KEGG organism pathway
Organism: Sporosarcina trichiuri (Prokaryotes > Bacteria > Bacilli > Sporosarcina)
The steps and any description are KEGG's general ones. This genome's genes are matched to them by orthology.
Only part of this genome's gene assignments is listed here.

Reaction sequence 1 (genes listed for only part of it):
Step 1: Phosphoenolpyruvate + D-Erythrose 4-phosphate => 2-Dehydro-3-deoxy-D-arabino-heptonate 7-phosphate. Reaction R01826.
Step 2: 2-Dehydro-3-deoxy-D-arabino-heptonate 7-phosphate => 3-Dehydroquinate. 2-Dehydro-3-deoxy-D-arabino-heptonate 7-phosphate <=> 3-Dehydroquinate + Orthophosphate (R03083, EC 4.2.3.4). Catalysed by 3-dehydroquinate synthase: aroB (QWT68_06305).
Step 3: 3-Dehydroquinate <=> 3-Dehydroshikimate. 3-Dehydroquinate <=> 3-Dehydroshikimate + H2O (R03084, EC 4.2.1.10). Catalysed by 3-dehydroquinate dehydratase II: aroQ (QWT68_05540).
Step 4: 3-Dehydroshikimate <=> Shikimate. Shikimate + NADP+ <=> 3-Dehydroshikimate + NADPH + H+ (R02413, EC 1.1.1.25). Catalysed by shikimate dehydrogenase: aroE (QWT68_05975).
Step 5: Shikimate => Shikimate 3-phosphate. Reaction R02412.
Step 6: Shikimate 3-phosphate <=> 5-O-(1-Carboxyvinyl)-3-phosphoshikimate. Phosphoenolpyruvate + Shikimate 3-phosphate <=> Orthophosphate + 5-O-(1-Carboxyvinyl)-3-phosphoshikimate (R03460, EC 2.5.1.19). Catalysed by 3-phosphoshikimate 1-carboxyvinyltransferase: aroA (QWT68_06285).
Step 7: 5-O-(1-Carboxyvinyl)-3-phosphoshikimate => Chorismate. 5-O-(1-Carboxyvinyl)-3-phosphoshikimate <=> Chorismate + Orthophosphate (R01714, EC 4.2.3.5). Catalysed by chorismate synthase: aroC (QWT68_06310).

Reaction sequence 2:
Step 1: Chorismate <=> Prephenate (R01715, EC 5.4.99.5). Catalysed by chorismate mutase: aroH (QWT68_06300).
Step 2: Prephenate => Phenylpyruvate. Prephenate <=> Phenylpyruvate + H2O + CO2 (R01373, EC 4.2.1.51). Catalysed by prephenate dehydratase: pheA (QWT68_04200).
Step 3: Phenylpyruvate <=> L-Phenylalanine. L-Phenylalanine + 2-Oxoglutarate <=> Phenylpyruvate + L-Glutamate (R00694, EC 2.6.1.9). Catalysed by histidinol-phosphate aminotransferase: hisC (QWT68_02625), hisC (QWT68_06295).

Further reactions:
* 1-(2-Carboxyphenylamino)-1-deoxy-D-ribulose 5-phosphate <=> Indoleglycerol phosphate. 1-(2-Carboxyphenylamino)-1-deoxy-D-ribulose 5-phosphate <=> Indoleglycerol phosphate + CO2 + H2O (R03508, EC 4.1.1.48). Catalysed by indole-3-glycerol phosphate synthase: trpC (QWT68_12925).
* Indoleglycerol phosphate <=> L-Tryptophan. L-Serine + Indoleglycerol phosphate <=> L-Tryptophan + D-Glyceraldehyde 3-phosphate + H2O (R02722, EC 4.2.1.20). Catalysed by tryptophan synthase alpha chain: trpA (QWT68_12940); tryptophan synthase beta chain: trpB (QWT68_12935).
* 3-(4-Hydroxyphenyl)pyruvate <=> L-Tyrosine. L-Tyrosine + 2-Oxoglutarate <=> 3-(4-Hydroxyphenyl)pyruvate + L-Glutamate (R00734, EC 2.6.1.9). Catalysed by histidinol-phosphate aminotransferase: hisC.
* L-Arogenate => L-Phenylalanine. L-Arogenate <=> L-Phenylalanine + H2O + CO2 (R00691, EC 4.2.1.51). Catalysed by prephenate dehydratase: pheA.
* Indoleglycerol phosphate <=> Indole. Indoleglycerol phosphate <=> Indole + D-Glyceraldehyde 3-phosphate (R02340, EC 4.2.1.20). Catalysed by tryptophan synthase alpha chain: trpA; tryptophan synthase beta chain: trpB.
* Indole => L-Tryptophan. L-Serine + Indole <=> L-Tryptophan + H2O (R00674, EC 4.2.1.20). Catalysed by tryptophan synthase alpha chain: trpA; tryptophan synthase beta chain: trpB.

This pathway is Phenylalanine, tyrosine and tryptophan biosynthesis - Sporosarcina trichiuri.
KEGG pathway strb00400
Class: Metabolism > Amino acid metabolism

Modules complete in this genome:
* Shikimate pathway, phosphoenolpyruvate + erythrose-4P => chorismate (M00022)
